AMP biosynthesis via de novo pathway in Bradyrhizobium neotropicale

Class: Purine metabolism. Proteins placed by automatic annotation (unreviewed entries).

Sub-pathway: AMP from IMP
Step 1 of 2: adenylosuccinate synthase (EC 6.3.4.4). Genes: purA (AXW67_38235, A0A176ZE90)
  IMP + L-aspartate + GTP = N(6)-(1,2-dicarboxyethyl)-AMP + GDP + phosphate + 2 H(+) [RHEA:15753]
Step 2 of 2: adenylosuccinate lyase (EC 4.3.2.2). Genes: AXW67_14850 (A0A176Z4Q5)
  (2S)-2-[5-amino-1-(5-phospho-beta-D-ribosyl)imidazole-4-carboxamido]succinate = 5-amino-1-(5-phospho-beta-D-ribosyl)imidazole-4-carboxamide + fumarate [RHEA:23920]
  N(6)-(1,2-dicarboxyethyl)-AMP = fumarate + AMP [RHEA:16853]
